Microbacterium sp. No. 7

Carbohydrate-active enzymes of this genome, by CAZy family (locus or protein name [GenBank protein]).
Taxonomy ID: 1714373
Lineage: cellular organisms; Bacteria; Bacillati; Actinomycetota; Actinomycetes; Micrococcales; Microbacteriaceae; Microbacterium; unclassified Microbacterium
Glycoside Hydrolases (GH) in 26 proteins; GlycosylTransferases (GT) in 40 proteins; Carbohydrate Esterases (CE) in 1 proteins; Carbohydrate-Binding Modules (CBM) in 8 proteins

GH1
  AOA12_20650 [ALJ22159.1]
  AOA12_05790 [ALJ19444.1]
GH3
  AOA12_21150 [ALJ22254.1]
GH13
  AOA12_10365 [ALJ20292.1]
  AOA12_20600 [ALJ22149.1]
  AOA12_20910 [ALJ22208.1]
GH16
  AOA12_03080 [ALJ18944.1]
GH20
  AOA12_04495 [ALJ19200.1]
GH32
  AOA12_14105 [ALJ20969.1]
  AOA12_07040 [ALJ19675.1]
GH35
  AOA12_16125 [ALJ21345.1]
GH36
  AOA12_14680 [ALJ21078.1]
GH42
  AOA12_16115 [ALJ21343.1]
GH51
  AOA12_16120 [ALJ21344.1]
GH65
  AOA12_05835 [ALJ19451.1]
GH77
  AOA12_21365 [ALJ22294.1]
GH91
  AOA12_07035 (fragment) [ALJ19674.1]
GH172
  AOA12_07045 [ALJ19676.1]
GH184
  AOA12_23355 [ALJ22510.1]
  AOA12_13760 [ALJ20907.1]
  AOA12_12205 [ALJ20620.1]
GH188
  AOA12_19665 [ALJ21989.1]
GHnc
  AOA12_07740 [ALJ19803.1]
GT1
  AOA12_02020 [ALJ18753.1]
GT2
  AOA12_03995 [ALJ19108.1]
  AOA12_08245 [ALJ19897.1]
  AOA12_05450 [ALJ19378.1]
  AOA12_17815 [ALJ21648.1]
  AOA12_21310 [ALJ22284.1]
  AOA12_05565 [ALJ19400.1]
  AOA12_08700 [ALJ19983.1]
  AOA12_03870 [ALJ19086.1]
  AOA12_03820 [ALJ19077.1]
  AOA12_03680 [ALJ19052.1]
  AOA12_05570 [ALJ19401.1]
  AOA12_05535 [ALJ19394.1]
  AOA12_03805 [ALJ19074.1]
GT2+GT2+GT2
  AOA12_17825 [ALJ21650.1]
GT4
  AOA12_03685 [ALJ19053.1]
  AOA12_10585 [ALJ20333.1]
  AOA12_03675 [ALJ19051.1]
  AOA12_02225 [ALJ18791.1]
  AOA12_12665 [ALJ20704.1]
  AOA12_03700 [ALJ19056.1]
  AOA12_03780 [ALJ19070.1]
  AOA12_02230 [ALJ18792.1]
  AOA12_03850 [ALJ19082.1]
  AOA12_14630 [ALJ21069.1]
  AOA12_03090 [ALJ18945.1]
  AOA12_05430 [ALJ19374.1]
  AOA12_05460 [ALJ19380.1]
GT20
  AOA12_09040 [ALJ20045.1]
GT28
  AOA12_13205 [ALJ20807.1]
GT35
  AOA12_13365 [ALJ20838.1]
GT39
  AOA12_07445 [ALJ19746.1]
GT51
  AOA12_05925 [ALJ19468.1]
GT94
  AOA12_03795 [ALJ19072.1]
GT119
  AOA12_13225 [ALJ20811.1]
  AOA12_00515 [ALJ18478.1]
GTnc
  AOA12_03845 [ALJ19081.1]
  AOA12_05420 [ALJ19373.1]
  AOA12_05475 [ALJ19383.1]
  AOA12_05595 [ALJ19406.1]
CE9
  AOA12_04490 [ALJ19199.1]
CBM48+GH13
  AOA12_17955 [ALJ21673.1]
  AOA12_10360 [ALJ20291.1]
  AOA12_10370 [ALJ20293.1]
CBM50
  AOA12_14370 [ALJ21018.1]
  AOA12_16565 [ALJ21421.1]
CBM50+CBM50
  AOA12_17605 [ALJ21609.1]
  AOA12_23470 [ALJ22533.1]
  AOA12_22255 [ALJ22367.1]